L-arginine biosynthesis in Sphingomonas panacis

Class: Amino-acid biosynthesis. Proteins placed by automatic annotation (unreviewed entries).

Sub-pathway: N(2)-acetyl-L-ornithine from L-glutamate
Step 1 of 4: amino-acid N-acetyltransferase (EC 2.3.1.1); glutamate N-acetyltransferase (EC 2.3.1.35). Genes: argJ (AWL63_21455, A0A1B3ZFF8)
  L-glutamate + acetyl-CoA = N-acetyl-L-glutamate + CoA + H(+) [RHEA:24292]
  N(2)-acetyl-L-ornithine + L-glutamate = N-acetyl-L-glutamate + L-ornithine [RHEA:15349]
Step 2 of 4: acetylglutamate kinase (EC 2.7.2.8). Genes: argB (AWL63_01420, A0A1B3Z5Z9)
  N-acetyl-L-glutamate + ATP = N-acetyl-L-glutamyl 5-phosphate + ADP [RHEA:14629]
Step 3 of 4: N-acetyl-gamma-glutamyl-phosphate reductase (EC 1.2.1.38). Genes: argC (AWL63_13780, A0A1B3ZBS7)
  N-acetyl-L-glutamate 5-semialdehyde + phosphate + NADP(+) = N-acetyl-L-glutamyl 5-phosphate + NADPH + H(+) [RHEA:21588]
Step 4 of 4: acetylornithine transaminase (EC 2.6.1.11). Genes: argD (AWL63_08505, A0A1B3Z9A1)
  N(2)-acetyl-L-ornithine + 2-oxoglutarate = N-acetyl-L-glutamate 5-semialdehyde + L-glutamate [RHEA:18049]

Sub-pathway: carbamoyl phosphate from bicarbonate
Step 1 of 1: carbamoyl-phosphate synthase (glutamine-hydrolyzing) (EC 6.3.5.5). Genes: carA (AWL63_17410, A0A1B3ZHL6)
  hydrogencarbonate + L-glutamine + 2 ATP + H2O = carbamoyl phosphate + L-glutamate + 2 ADP + phosphate + 2 H(+) [RHEA:18633]
  L-glutamine + H2O = L-glutamate + NH4(+) [RHEA:15889]
Step 1 of 1: carbamoyl-phosphate synthase (glutamine-hydrolyzing) (EC 6.3.5.5); carbamoyl-phosphate synthase (ammonia) (EC 6.3.4.16). Genes: carB (AWL63_17400, A0A1B3ZDF7)
  hydrogencarbonate + L-glutamine + 2 ATP + H2O = carbamoyl phosphate + L-glutamate + 2 ADP + phosphate + 2 H(+) [RHEA:18633]
  hydrogencarbonate + NH4(+) + 2 ATP = carbamoyl phosphate + 2 ADP + phosphate + 2 H(+) [RHEA:18029]

Sub-pathway: L-arginine from L-ornithine and carbamoyl phosphate
Step 2 of 3: argininosuccinate synthase (EC 6.3.4.5). Genes: argG (AWL63_05400, A0A1B3Z7S6)
  L-citrulline + L-aspartate + ATP = 2-(N(omega)-L-arginino)succinate + AMP + diphosphate + H(+) [RHEA:10932]
Step 3 of 3: argininosuccinate lyase (EC 4.3.2.1). Genes: argH (AWL63_02675, A0A1B3ZGC0)
  2-(N(omega)-L-arginino)succinate = fumarate + L-arginine [RHEA:24020]
